Malonyl-CoA biosynthesis in Buttiauxella warmboldiae

Class: Lipid metabolism. Proteins placed by automatic annotation (unreviewed entries).

Sub-pathway: malonyl-CoA from acetyl-CoA
Step 1 of 1: biotin carboxylase (EC 6.3.4.14). Genes: accC (EHN07_10955, A0A3N5DEQ2)
  N(6)-biotinyl-L-lysyl-[protein] + hydrogencarbonate + ATP = N(6)-carboxybiotinyl-L-lysyl-[protein] + ADP + phosphate + H(+) [RHEA:13501]
Step 1 of 1: acetyl-CoA carboxytransferase (EC 2.1.3.15). Genes: accA (EHN07_13775, A0A3N5E5U5), accD (EHN07_02965, A0A3N5EEZ0)
  N(6)-carboxybiotinyl-L-lysyl-[protein] + acetyl-CoA = N(6)-biotinyl-L-lysyl-[protein] + malonyl-CoA [RHEA:54728]
